Reactive oxygen species (ROS) homeostasis

Organism: Olea europaea
Source: Plant Reactome R-OEU-9607141

Inferred computationally, by protein orthology, from the curated rice pathway; names of forms and residue numbers follow that pathway's proteins.

Part of: Detoxification; Root angle formation: elongation and curvature response
Contains the pathways:
- Generation of superoxide radicals
- Removal of superoxide radicals

Members (sub-pathways included) (26): OE9A004775, OE9A015836, OE9A022673, OE9A023256, OE9A025724, OE9A032434, OE9A035160, OE9A035198, OE9A036879, OE9A040555, OE9A042373, OE9A044367, OE9A046460, OE9A052906, OE9A053558, OE9A054770, OE9A063407, OE9A068806, OE9A082544, OE9A084077, OE9A093884, OE9A098436, OE9A101614, OE9A103554, OE9A103988, OE9A118922
Oryza sativa Japonica Group genes: RBOHE, RBOHF